Organism: Stenotrophomonas pictorum JCM 9942. Proteins placed by automatic annotation (unreviewed entries).

Member: UDP-N-acetylglucosamine diphosphorylase (EC 2.7.7.23); glucosamine-1-phosphate N-acetyltransferase (EC 2.3.1.157). Genes: glmU (ARC78_11490, A0A0R0A916)
  N-acetyl-alpha-D-glucosamine 1-phosphate + UTP + H(+) = UDP-N-acetyl-alpha-D-glucosamine + diphosphate [RHEA:13509]
  alpha-D-glucosamine 1-phosphate + acetyl-CoA = N-acetyl-alpha-D-glucosamine 1-phosphate + CoA + H(+) [RHEA:13725]
Member: UDP-3-O-(3-hydroxymyristoyl)glucosamine N-acyltransferase (EC 2.3.1.191). Genes: lpxD (ARC78_06230, A0A0R0AST5)
  a UDP-3-O-[(3R)-3-hydroxyacyl]-alpha-D-glucosamine + a (3R)-hydroxyacyl-[ACP] = a UDP-2-N,3-O-bis[(3R)-3-hydroxyacyl]-alpha-D-glucosamine + holo-[ACP] + H(+) [RHEA:53836]
Member: lipid-A-disaccharide synthase (EC 2.4.1.182). Genes: lpxB (ARC78_06245, A0A0R0ASH2)
  a lipid X + a UDP-2-N,3-O-bis[(3R)-3-hydroxyacyl]-alpha-D-glucosamine = a lipid A disaccharide + UDP + H(+) [RHEA:67828]

Pathway: LPS lipid A biosynthesis (bacterial outer membrane biogenesis) in Stenotrophomonas pictorum JCM 9942.
